Pathway: Peroxisome - Thermaerobacter composti
KEGG pathway tcp04146
Organism: Thermaerobacter composti (Prokaryotes > Bacteria > Clostridia > Thermaerobacter)
Projected from a reference pathway through KEGG orthologs, so not all of it need apply to this organism.
Only part of this genome's gene assignments is listed here.
Class: Cellular Processes > Transport and catabolism

Genes
- Q5761_08505: NADP-dependent isocitrate dehydrogenase [K00031; EC 1.1.1.42]
- Q5761_08120: FAD-binding oxidoreductase [K00803; EC 2.5.1.26]
- Q5761_09050: FAD-binding oxidoreductase [K00803; EC 2.5.1.26]
- Q5761_05160: hydroxymethylglutaryl-CoA lyase [K01640; EC 4.1.3.4]
- Q5761_02220: long-chain fatty acid--CoA ligase [K01897; EC 6.2.1.3]
- Q5761_06840: long-chain fatty acid--CoA ligase [K01897; EC 6.2.1.3]
- Q5761_09370: AMP-binding protein [K01897; EC 6.2.1.3]
- Q5761_00725: superoxide dismutase [K04564; EC 1.15.1.1]
